Organism: Shewanella hanedai. Proteins placed by automatic annotation (unreviewed entries).

Sub-pathway: L-glutamate 5-semialdehyde from L-glutamate
Step 1 of 2: glutamate 5-kinase (EC 2.7.2.11). Genes: proB (FN961_11675, A0A553JPA6)
  L-glutamate + ATP = L-glutamyl 5-phosphate + ADP [RHEA:14877]
Step 2 of 2: glutamate-5-semialdehyde dehydrogenase (EC 1.2.1.41). Genes: proA (FN961_11680, A0A553JP36)
  L-glutamate 5-semialdehyde + phosphate + NADP(+) = L-glutamyl 5-phosphate + NADPH + H(+) [RHEA:19541]

Sub-pathway: L-proline from L-glutamate 5-semialdehyde
Step 1 of 1: pyrroline-5-carboxylate reductase (EC 1.5.1.2). Genes: proC (FN961_23030, A0A553JHC9)
  L-proline + NADP(+) = (S)-1-pyrroline-5-carboxylate + NADPH + 2 H(+) [RHEA:14109]
  L-proline + NAD(+) = (S)-1-pyrroline-5-carboxylate + NADH + 2 H(+) [RHEA:14105]

Pathway: L-proline biosynthesis (amino-acid biosynthesis) in Shewanella hanedai.
